MapMan bin: Protein homeostasis > ubiquitin-proteasome system > 26S proteasome > 19S regulatory particle > non-ATPase components > regulatory component RPN5
Species: Gossypium hirsutum
Database: MapMan bin assignment (PLAZA 5.0)
Identifier: 19.2.5.2.2.4
Parent bin: Protein homeostasis > ubiquitin-proteasome system > 26S proteasome > 19S regulatory particle > non-ATPase components

Genes assigned to this bin (4):
Gohir.A05G392400, Gohir.A08G225600, Gohir.D04G024700, Gohir.D08G246000
